Glycerol degradation via glycerol kinase pathway in Bagarius yarrelli

Class: Polyol metabolism. Proteins placed by automatic annotation (unreviewed entries).

Other members. Genes: Baya_1248 (A0A556TKK3), Baya_12552 (A0A556V3W7)
